Receptor: ADGRL3
Organism: Bos taurus
Protein name: Adhesion G protein-coupled receptor L3

Ligands in cell-cell communication lists:
FLRT1: listed by ConnectomeDB2025; inferred from the human pair; PMID 22405201
FLRT2: listed by ConnectomeDB2025; inferred from the human pair; PMID 22405201, 30477585
FLRT3: listed by ConnectomeDB2025; inferred from the human pair; PMID 22405201, 30477585, 36746957
TENM2: listed by ConnectomeDB2025; inferred from the human pair; PMID 24273166, 32358586, 36746957
TENM4: listed by ConnectomeDB2025; inferred from the human pair; PMID 24273166